Glycerolipid metabolism in unclassified Lachnoclostridium (metagenomic species pangenome msp_0177)
Subsystem of Gut microbiome atlas model msp_0177, a genome-scale metabolic model of unclassified Lachnoclostridium (metagenomic species pangenome msp_0177). It holds 11 reactions.
The model file names no subsystems; reactions are grouped by the subsystem or pathway that their identifiers have in BiGG, VMH, KEGG or MetaCyc, so a group may be only a fragment of its pathway.

1. Glycerol:NAD+ oxidoreductase, EC 1.1.1.6
   NADH + H+ + Glycerone → NAD + Glycerol  (cytosol)

2. ATP:glycerol 3-phosphotransferase, EC 2.7.1.30
   ATP + Glycerol → ADP + Glycerol-3-phosphate  (cytosol)

3. acyl-CoA:sn-glycerol-3-phosphate 1-O-acyltransferase, EC 2.3.1.15
   Glycerol-3-phosphate + Acyl-CoA → CoA + 1-Acyl-sn-glycerol 3-phosphate  (cytosol)

4. 1-acylglycerol-3-phosphate O-acyltransferase, EC 2.3.1.51
   1-Acyl-sn-glycerol 3-phosphate + Acyl-CoA → CoA + 1,2-diacyl-sn-glycerol 3-phosphate  (cytosol)

5. Glycerol:NAD+ oxidoreductase, EC 1.1.1.1, 1.1.1.2, 1.1.1.21, 1.1.1.72
   NADH + H+ + D-Glyceraldehyde → NAD + Glycerol  (cytosol)

6. Glycerol:NADP+ oxidoreductase, EC 1.1.1.1, 1.1.1.2, 1.1.1.21, 1.1.1.72
   NADPH + H+ + D-Glyceraldehyde → NADP + Glycerol  (cytosol)

7. Phosphatidylglycerol:membrane-derived-oligosaccharide-D-glucose, EC 2.7.8.20
   Phosphatidylglycerol + Diglucosyl-diacylglycerol ⇌ 1,2-Diacyl-sn-glycerol + Glycerophosphoglycoglycerolipid  (cytosol)

8. ATP:1,2-diacylglycerol 3-phosphotransferase, EC 2.7.1.107
   ATP + 1,2-Diacyl-sn-glycerol → ADP + 1,2-diacyl-sn-glycerol 3-phosphate  (cytosol)

9. 1,2-Diacyl-sn-glycerol acylhydrolase, EC 3.1.1.3, 3.1.1.79
   H2O + 1,2-Diacyl-sn-glycerol → Carboxylic acid + H+ + Glyceride  (cytosol)

10. UDPglucose:1,2-diacylglycerol 3-D-glucosyltransferase, EC 2.4.1.157
   UDP-glucose + 1,2-Diacyl-sn-glycerol ⇌ UDP + Glcbeta1->3acyl2Gro  (cytosol)

11. Digalactosyl-diacylglycerol galactohydrolase, EC 3.2.1.22
   H2O + DGDG → Galactose + MGDG  (cytosol)